One subsystem of Aeromonas_bestiarum_S23_bc23_testmultiplegenomes (TheMEMOLab/SalmonMicrobialGenomeAtlas_SMGA), a genome-scale metabolic model of Aeromonas bestiarum: 5 reactions and 4 genes.
The model file names no subsystems; reactions are grouped by the subsystem or pathway that their identifiers have in BiGG, VMH, KEGG or MetaCyc, so a group may be only a fragment of its pathway.

- H2O + GTP → H+ + Formate + 2-Amino-4-hydroxy-6-(erythro-1,2,3-trihydroxypropyl)dihydropteridine triphosphate in the cytosol. GTP 7 8 8 9 dihydrolase (EC 3.5.4.16), encoded by Aeromonas_bestiarum_S23_bc23__testmultiplegenomes.RAST.CDS.1994.
- 1,4-Dihydroxy-2-naphthoate + All-trans-Octaprenyl diphosphate → Diphosphate + CO2 + 2-Demethylmenaquinol 8 in the cytosol. 1 4 dihydroxy 2 naphthoate octaprenyltransferase (EC 2.5.1.74), encoded by Aeromonas_bestiarum_S23_bc23__testmultiplegenomes.RAST.CDS.3221.
- S-Adenosyl-L-methionine + 2-Demethylmenaquinol 8 ⇌ H+ + S-Adenosyl-L-homocysteine + Menaquinol 8 in the cytosol. ADOMET DMK METHYLTRANSFER RXNc (EC 2.1.1.163), encoded by Aeromonas_bestiarum_S23_bc23__testmultiplegenomes.RAST.CDS.3724.
- S-Adenosyl-L-methionine + 2-Octaprenyl-3-methyl-5-hydroxy-6-methoxy-1,4-benzoquinol ⇌ H+ + S-Adenosyl-L-homocysteine + Ubiquinol-8 in the cytosol. 5 demethylubiquinone 8 methyltransferase (EC 2.1.1.64), encoded by Aeromonas_bestiarum_S23_bc23__testmultiplegenomes.RAST.CDS.1333.
- S-Adenosyl-L-methionine + 2-Octaprenyl-6-methoxy-1,4-benzoquinol ⇌ H+ + S-Adenosyl-L-homocysteine + 2-Octaprenyl-3-methyl-6-methoxy- 1,4-benzoquinol in the cytosol. 2 OCTAPRENYL METHOXY BENZOQ METH RXNc (EC 2.1.1.201), encoded by Aeromonas_bestiarum_S23_bc23__testmultiplegenomes.RAST.CDS.3724.

Genes: Aeromonas_bestiarum_S23_bc23__testmultiplegenomes.RAST.CDS.1994, Aeromonas_bestiarum_S23_bc23__testmultiplegenomes.RAST.CDS.3724, Aeromonas_bestiarum_S23_bc23__testmultiplegenomes.RAST.CDS.3221, Aeromonas_bestiarum_S23_bc23__testmultiplegenomes.RAST.CDS.1333

Subsystem: superpathway of chorismate metabolism